Organism: Coniochaeta pulveracea. Proteins placed by automatic annotation (unreviewed entries).

Sub-pathway: D-ribose 5-phosphate from D-ribulose 5-phosphate (non-oxidative stage)
Step 1 of 1: ribose-5-phosphate isomerase (EC 5.3.1.6). Genes: RKI1 (DL546_008567, A0A420YH73)
  aldehydo-D-ribose 5-phosphate = D-ribulose 5-phosphate [RHEA:14657]

Sub-pathway: D-glyceraldehyde 3-phosphate and beta-D-fructose 6-phosphate from D-ribose 5-phosphate and D-xylulose 5-phosphate (non-oxidative stage)
Step 2 of 3: transaldolase (EC 2.2.1.2). Genes: TAL1 (DL546_005900, A0A420Y8W0), DL546_009552 (A0A420YKM2)
  D-sedoheptulose 7-phosphate + D-glyceraldehyde 3-phosphate = D-erythrose 4-phosphate + beta-D-fructose 6-phosphate [RHEA:17053]

Sub-pathway: D-ribulose 5-phosphate from D-glucose 6-phosphate (oxidative stage)
Step 1 of 3: glucose-6-phosphate dehydrogenase (NADP(+)) (EC 1.1.1.49); glucose-6-phosphate dehydrogenase [NAD(P)(+)] (EC 1.1.1.363). Genes: ZWF1_1 (DL546_007605, A0A420YE06)
  D-glucose 6-phosphate + NADP(+) = 6-phospho-D-glucono-1,5-lactone + NADPH + H(+) [RHEA:15841]
Step 2 of 3: 6-phosphogluconolactonase (EC 3.1.1.31). Genes: SOL1 (DL546_003101, A0A420Y2Y9)
  6-phospho-D-glucono-1,5-lactone + H2O = 6-phospho-D-gluconate + H(+) [RHEA:12556]
Step 3 of 3: phosphogluconate dehydrogenase (NADP(+)-dependent, decarboxylating) (EC 1.1.1.44). Genes: GND1 (DL546_001761, A0A420Y139)
  6-phospho-D-gluconate + NADP(+) = D-ribulose 5-phosphate + CO2 + NADPH [RHEA:10116]

Sub-pathway: D-xylulose 5-phosphate from D-ribulose 5-phosphate (non-oxidative stage)
Step 1 of 1: ribulose-phosphate 3-epimerase (EC 5.1.3.1). Genes: RPE1 (DL546_003568, A0A420XYX2)
  D-ribulose 5-phosphate = D-xylulose 5-phosphate [RHEA:13677]

Pathway: pentose phosphate pathway (carbohydrate degradation) in Coniochaeta pulveracea.
